Organism: Pisum sativum
Source: MapMan bin assignment (PLAZA 5.0)

Photoreceptor (2):
Psat5g059160, Psat7g044560

Transcriptional regulator (3):
Psat3g145920, Psat5g115640, Psat5g181280

MapMan bin: External stimuli response > light > UV-B light
Identifier: 26.1.3
Parent bin: External stimuli response > light
Child terms with annotated genes: External stimuli response > light > UV-B light > photoreceptor (UVR8) (2); External stimuli response > light > UV-B light > transcriptional regulator (HY5) (3)
